One subsystem of EMBL GEMs Dictyoglomus thermophilum H 6 12 H 6 12 ATCC 35947, a genome-scale metabolic model of Dictyoglomus thermophilum H 6 12 H 6 12 ATCC 35947: 3 reactions and 3 genes.
The model file names no subsystems; reactions are grouped by the subsystem or pathway that their identifiers have in BiGG, VMH, KEGG or MetaCyc, so a group may be only a fragment of its pathway.

- Acetyl-CoA + H2O + 2,3,4,5-Tetrahydrodipicolinate -> CoA + N-Acetyl-L-2-amino-6-oxopimelate in the cytosol. L-2,3,4,5-tetrahydrodipicolinate N2-acetyltransferase (EC 2.3.1.89), encoded by WP_012547296.1.
- L-Glutamate + N-Acetyl-L-2-amino-6-oxopimelate <-> 2-Oxoglutarate + N6-Acetyl-LL-2,6-diaminoheptanedioate in the cytosol. E N-acetyl-L,L-diaminopimelate aminotransferase (EC 2.6.1.-), encoded by WP_012546933.1.
- H2O + N6-Acetyl-LL-2,6-diaminoheptanedioate <-> LL-2,6-Diaminoheptanedioate + Acetate in the cytosol. N-acetyl-L,L-diaminopimelate deacetylase (EC 3.5.1.47), encoded by WP_012547527.1.

Subsystem: Lysine biosynthesis